Protein homeostasis > ubiquitin-proteasome system > ubiquitin-fold protein deconjugation > RUB deconjugation > COP9 signalosome complex > component CSN5
Brassica napus, MapMan bin assignment (PLAZA 5.0)

Identifier: 19.2.3.3.1.5
Parent bin: Protein homeostasis > ubiquitin-proteasome system > ubiquitin-fold protein deconjugation > RUB deconjugation > COP9 signalosome complex

Genes assigned to this bin (4):
C07p20800 C05p22060 A07p14130 A09p41820
